Propanoate metabolism in unclassified Sutterellaceae (metagenomic species pangenome msp_0984)
Subsystem of Gut microbiome atlas model msp_0984, a genome-scale metabolic model of unclassified Sutterellaceae (metagenomic species pangenome msp_0984). It holds 5 reactions.
The model file names no subsystems; reactions are grouped by the subsystem or pathway that their identifiers have in BiGG, VMH, KEGG or MetaCyc, so a group may be only a fragment of its pathway.

- ATP + CoA + Propionate <=> ADP + Phosphate + Propionyl-CoA in the cytosol. Propanoate:CoA ligase (ADP-forming) (EC 6.2.1.13), no gene assigned.
- Acetate + Acetoacetyl-CoA <=> Acetyl-CoA + Acetoacetate in the cytosol. Acetoacetyl-CoA:acetate CoA-transferase (EC 2.8.3.8), no gene assigned.
- NADPH + H+ + 2-Oxopropanal => NADP + Acetol in the cytosol. aldose reductase (methylglyoxal) (EC 1.1.1.-), no gene assigned.
- 2-Methylcitrate <=> H2O + cis-2-Methylaconitate in the cytosol. 2-Hydroxybutane-1,2,3-tricarboxylate hydro-lyase (EC 4.2.1.79), no gene assigned.
- CoA + 2-Oxobutyrate => Formate + Propionyl-CoA in the cytosol. Acetyl-CoA:formate C-acetyltransferase (EC 2.3.1.54), no gene assigned.